Fatty acid biosynthesis in Deinococcus cellulosilyticus NBRC 106333 = KACC 11606

Class: Lipid metabolism. Proteins placed by automatic annotation (unreviewed entries).

Member: beta-ketoacyl-[acyl-carrier-protein] synthase III (EC 2.3.1.180). Genes: fabH (DC3_21880, A0A511N104), fabH (DC3_17860, A0A511N110)
  malonyl-[ACP] + acetyl-CoA + H(+) = 3-oxobutanoyl-[ACP] + CO2 + CoA [RHEA:12080]
Member: 3-oxoacyl-[acyl-carrier-protein] reductase (EC 1.1.1.100). Genes: DC3_21860 (A0A511N2B6)
  a (3R)-hydroxyacyl-[ACP] + NADP(+) = a 3-oxoacyl-[ACP] + NADPH + H(+) [RHEA:17397]
Member: beta-ketoacyl-[acyl-carrier-protein] synthase I (EC 2.3.1.41); beta-ketoacyl-[acyl-carrier-protein] synthase II (EC 2.3.1.179). Genes: DC3_00800 (A0A511MV44), DC3_42310 (A0A511N7Y7)
  a fatty acyl-[ACP] + malonyl-[ACP] + H(+) = a 3-oxoacyl-[ACP] + holo-[ACP] + CO2 [RHEA:22836]
  (9Z)-hexadecenoyl-[ACP] + malonyl-[ACP] + H(+) = 3-oxo-(11Z)-octadecenoyl-[ACP] + holo-[ACP] + CO2 [RHEA:55040]
Other members. Genes: DC3_08440 (A0A511MX94), acpP (DC3_21850, A0A511N113)
